RHOBTB2 GTPase cycle

Organism: Canis familiaris
Source: Reactome R-CFA-9013418

Inferred computationally, by protein orthology, from the curated human pathway; names of forms and residue numbers follow that pathway's proteins.

Part of: RHOBTB GTPase Cycle

References, PMID: 31871319, 18298893, 27314390, 29768694

Steps in order:

Step 1: RHOBTB2 binds GTP
Reaction: RHOBTB2 [endosome membrane] + GTP [cytosol] -> RHOBTB2:GTP [endosome membrane]
Catalysed by: HSP90:CDC37 [cytosol], protein folding chaperone
Where:
  RHOBTB2:GTP = complex of RHOBTB2, GTP
  HSP90:CDC37 = complex of HSP90 dimer, CDC37
  HSP90 dimer = complex of 2 HSP90AA1,HSP90AB1
  HSP90AA1,HSP90AB1 = any of HSP90AA1, HSP90AB1
References, PMID: 31871319, 24608665
Next: step 2

Step 2: RHOBTB2 binds interacting proteins at the endosome membrane
Reaction: RHOBTB2 interacting proteins [cytosol] + RHOBTB2:GTP [endosome membrane] -> RHOBTB2:GTP:RHOBTB2 interacting proteins [endosome membrane]
Where:
  RHOBTB2 interacting proteins = any of MSI2, ACTN1, CCT2, CCT6A, LOC119876513, DDX39B, HNRNPC (LOC475399), MYO6, PHIP, LOC119876502, SRRM1, STK38, TMOD3 (TMOD2), TRA2B, TWF1, TXNL1
  RHOBTB2:GTP:RHOBTB2 interacting proteins = complex of RHOBTB2 interacting proteins, RHOBTB2:GTP
References, PMID: 31871319, 18835386, 24608665, 27941885, 15107402

Members (20): ACTN1, CCT2, CCT6A, CDC37, DDX39B, HSP90AA1, HSP90AB1, LOC119876502, LOC119876513, LOC475399, MSI2, MYO6, PHIP, RHOBTB2, SRRM1, STK38, TMOD2, TRA2B, TWF1, TXNL1